Organism: Oceanodroma tethys. Proteins placed by automatic annotation (unreviewed entries).

Sub-pathway: GDP-L-fucose from GDP-alpha-D-mannose
Step 2 of 2: GDP-L-fucose synthase (EC 1.1.1.271). Genes: Tsta3 (HYDTET_R03643, A0A7K9MP27)
  GDP-beta-L-fucose + NADP(+) = GDP-4-dehydro-alpha-D-rhamnose + NADPH + H(+) [RHEA:18885]

Not placed at a step:
Other members. Genes: Gmds (HYDTET_R11093, A0A7K9MBI9)

Pathway: GDP-L-fucose biosynthesis via de novo pathway (nucleotide-sugar biosynthesis) in Oceanodroma tethys.
